Nicotinate and nicotinamide metabolism - Parabacteroides merdae
KEGG pathway pmer00760
Organism: Parabacteroides merdae (Prokaryotes > Bacteria > Bacteroidota > Parabacteroides)
Derived from the reference map by orthology, which does not show that the pathway is active here.
Class: Metabolism > Metabolism of cofactors and vitamins

## NAD biosynthesis, aspartate => quinolinate => NAD (module M00115, complete in this genome)
(1) L-Aspartate => Iminoaspartate. L-Aspartate + Oxygen <=> Iminoaspartate + Hydrogen peroxide (R00481, EC 1.4.3.16). Catalysed by L-aspartate oxidase: nadB (INE87_02584). Alternatively: L-Aspartate + NAD+ <=> Iminoaspartate + NADH + H+ (R07410, EC 1.4.1.21). Catalysed by aspartate dehydrogenase: INE87_01340. Alternatively: L-Aspartate + NADP+ <=> Iminoaspartate + NADPH + H+ (R07407, EC 1.4.1.21). Catalysed by aspartate dehydrogenase: INE87_01340.
(2) Iminoaspartate => Quinolinate. Quinolinate + 2 H2O + Orthophosphate <=> Iminoaspartate + Glycerone phosphate (R04292, EC 2.5.1.72). Catalysed by quinolinate synthase: nadA (INE87_02598).
(3) Quinolinate => Nicotinate D-ribonucleotide. Nicotinate D-ribonucleotide + Diphosphate + CO2 <=> Quinolinate + 5-Phospho-alpha-D-ribose 1-diphosphate (R03348, EC 2.4.2.19). Catalysed by nicotinate-nucleotide pyrophosphorylase (carboxylating): nadC (INE87_03225).
(4) Nicotinate D-ribonucleotide <=> Deamino-NAD+. ATP + Nicotinate D-ribonucleotide <=> Diphosphate + Deamino-NAD+ (R03005, EC 2.7.7.18). Catalysed by nicotinate-nucleotide adenylyltransferase: nadD (INE87_01420).
(5) Deamino-NAD+ => NAD+. ATP + Deamino-NAD+ + L-Glutamine + H2O <=> AMP + Diphosphate + NAD+ + L-Glutamate (R00257, EC 6.3.5.1). Catalysed by NAD+ synthase (glutamine-hydrolysing): nadE (INE87_00346).

## Further reactions
Nicotinate D-ribonucleotide => Nicotinate D-ribonucleoside. Nicotinate D-ribonucleotide + H2O <=> Nicotinate D-ribonucleoside + Orthophosphate (R03346, EC 3.1.3.5). Catalysed by 5'/3'-nucleotidase: surE (INE87_02999).
Nicotinate D-ribonucleoside <=> Nicotinate. Nicotinate D-ribonucleoside + Orthophosphate <=> Nicotinate + alpha-D-Ribose 1-phosphate + H+ (R02295, EC 2.4.2.1). Catalysed by purine-nucleoside phosphorylase: punA (INE87_01343).
Deamino-NAD+ => Nicotinate D-ribonucleotide. Deamino-NAD+ + H2O <=> AMP + Nicotinate D-ribonucleotide (R03004, EC 3.6.1.22). Catalysed by NAD+ diphosphatase: INE87_02190.
NAD+ => Nicotinamide D-ribonucleotide. NAD+ + H2O <=> AMP + Nicotinamide D-ribonucleotide (R00103, EC 3.6.1.22). Catalysed by NAD+ diphosphatase: INE87_02190.
Nicotinamide D-ribonucleotide <=> NAD+. ATP + Nicotinamide D-ribonucleotide <=> Diphosphate + NAD+ (R00137, EC 2.7.7.18). Catalysed by nicotinate-nucleotide adenylyltransferase: nadD.
NAD+ => NADP+. ATP + NAD+ <=> ADP + NADP+ (R00104, EC 2.7.1.23). Catalysed by NAD+ kinase: nadK (INE87_01456).
NAD+ => Nicotinamide. NAD+ + Histone N6-acetyl-L-lysine + H2O <=> Nicotinamide + Histone-L-lysine + O-Acetyl-ADP-ribose + H+ (R10633, EC 2.3.1.286). Catalysed by NAD-dependent protein deacetylase/lipoamidase: cobB (INE87_02311).
NAD+ => Nicotinamide. NAD+ + Protein N6-acetyl-L-lysine + H2O <=> Nicotinamide + Protein lysine + O-Acetyl-ADP-ribose + H+ (R10634, EC 2.3.1.286). Catalysed by NAD-dependent protein deacetylase/lipoamidase: cobB.
Nicotinamide D-ribonucleotide => Nicotinamide-beta-riboside. Nicotinamide D-ribonucleotide + H2O <=> Nicotinamide-beta-riboside + Orthophosphate (R02323, EC 3.1.3.5). Catalysed by 5'/3'-nucleotidase: surE.
Nicotinamide-beta-riboside <=> Nicotinamide. Nicotinamide-beta-riboside + Orthophosphate <=> Nicotinamide + alpha-D-Ribose 1-phosphate (R02294, EC 2.4.2.1). Catalysed by purine-nucleoside phosphorylase: punA.

## Modules complete in this genome
NAD biosynthesis, aspartate => quinolinate => NAD (M00115)
